Organism: Cenchrus purpureus
Source: MapMan bin assignment (PLAZA 5.0)

Genes assigned to this bin (6):
GWHGAORA024227, GWHGAORA024228, GWHGAORA024259, GWHGAORA024260, GWHGAORA059683, GWHGAORA059684

MapMan bin: Nutrient uptake > nitrogen assimilation > nitrate uptake system > regulatory factor (NRT3)
Identifier: 25.1.2.6
Parent bin: Nutrient uptake > nitrogen assimilation > nitrate uptake system
